Methionine biosynthesis in Aequorivita sublithincola DSM 14238

Genome GCF_000265385.1 (Bacteroidota); 5 of 10 orthologous groups present.

- MetC, Cystathionine gamma-synthase (COG0626; EC 2.5.1.48): AEQSU_RS01215 (WP_042491541.1, 388 aa), AEQSU_RS07690 (WP_042491784.1, 380 aa), AEQSU_RS15115 (WP_014783742.1, 399 aa)
  O-succinyl-L-homoserine + L-cysteine = L,L-cystathionine + succinate + H(+)
- MET17, O-acetylhomoserine sulfhydrylase (COG2873; EC 2.5.1.49): AEQSU_RS09080 (WP_014782566.1, 431 aa)
  O-acetyl-L-homoserine + methanethiol = L-methionine + acetate + H(+)
- MetH1, Methionine synthase I (cobalamin-dependent), methyltransferase domain (COG0646; EC 2.1.1.13): AEQSU_RS09100 (WP_014782570.1, 337 aa)
  (6S)-5-methyl-5,6,7,8-tetrahydrofolate + L-homocysteine = (6S)-5,6,7,8-tetrahydrofolate + L-methionine
- MetH2, Methionine synthase I, cobalamin-binding domain (COG1410; EC 2.1.1.13): AEQSU_RS09110 (WP_280956337.1, 905 aa)
  (6S)-5-methyl-5,6,7,8-tetrahydrofolate + L-homocysteine = (6S)-5,6,7,8-tetrahydrofolate + L-methionine
- MetK, S-adenosylmethionine synthetase (COG0192; EC 2.5.1.6): AEQSU_RS09060 (WP_014782562.1, 417 aa)
  L-methionine + ATP + H2O = S-adenosyl-L-methionine + phosphate + diphosphate
Not found in this genome: ThrA (COG0460), MetA (COG1897), MET2 (COG2021), MetE (COG0620), MetK2 (COG1812)
